Lipid IV(A) biosynthesis in Limnochorda pilosa

Class: Glycolipid biosynthesis. Proteins placed by automatic annotation (unreviewed entries).

Sub-pathway: lipid IV(A) from (3R)-3-hydroxytetradecanoyl-[acyl-carrier-protein] and UDP-N-acetyl-alpha-D-glucosamine
Step 2 of 6: UDP-3-O-acyl-N-acetylglucosamine deacetylase (EC 3.5.1.108). Genes: LIP_3065 (A0A0K2SPY0)
  a UDP-3-O-[(3R)-3-hydroxyacyl]-N-acetyl-alpha-D-glucosamine + H2O = a UDP-3-O-[(3R)-3-hydroxyacyl]-alpha-D-glucosamine + acetate [RHEA:67816]
